One subsystem of AGORA2 Coprococcus catus ERR2221258, a genome-scale metabolic model of Coprococcus catus ERR2221258, version 2.01: 4 reactions and 3 genes.

reaction | equation | compartment | EC | gene rule | PMID
Adenine Phosphoribosyltransferase | Adenine + 5-Phospho-alpha-D-ribose 1-diphosphate => AMP + Diphosphate | cytosol | 2.4.2.7, 2.4.2.8 | ERR2221258.contigs.RAST.CDS.2126 | -
Guanine Phosphoribosyltransferase | Guanine + 5-Phospho-alpha-D-ribose 1-diphosphate => GMP + Diphosphate | cytosol | 2.4.2.22, 2.4.2.7, 2.4.2.8 | ERR2221258.contigs.RAST.CDS.2337 | -
Hypoxanthine Phosphoribosyltransferase (Hypoxanthine) | Hypoxanthine + 5-Phospho-alpha-D-ribose 1-diphosphate => IMP + Diphosphate | cytosol | 2.4.2.8 | ERR2221258.contigs.RAST.CDS.2337 | -
uracil phosphoribosyltransferase | 5-Phospho-alpha-D-ribose 1-diphosphate + uracil => Diphosphate + UMP | cytosol | 2.4.2.9 | ERR2221258.contigs.RAST.CDS.507 and unknown gene | -

Genes: ERR2221258.contigs.RAST.CDS.2126, ERR2221258.contigs.RAST.CDS.2337, ERR2221258.contigs.RAST.CDS.507

Subsystem: Nucleotide salvage pathway